Organism: Phyllostachys edulis
Source: MapMan bin assignment (PLAZA 5.0)

Aureusidin synthase (6):
PH02Gene28608, PH02Gene03906, PH02Gene01841, PH02Gene45038, PH02Gene48718, PH02Gene25013

MapMan bin: Secondary metabolism > phenolics > flavonoid biosynthesis > aurones
Identifier: 9.2.2.8
Parent bin: Secondary metabolism > phenolics > flavonoid biosynthesis
Child terms with annotated genes: Secondary metabolism > phenolics > flavonoid biosynthesis > aurones > aureusidin synthase (6)
